A KEGG organism pathway
Organism: Microbulbifer sp. THAF38 (Prokaryotes > Bacteria > other Gammaproteobacteria > Microbulbifer)
The steps and any description are KEGG's general ones. This genome's genes are matched to them by orthology.

[Genes]
* cysE1 (FIU95_01520): Serine acetyltransferase [K00640; EC 2.3.1.30]
* cysE2 (FIU95_16675): Serine acetyltransferase [K00640; EC 2.3.1.30]

This pathway is Exopolysaccharide biosynthesis - Microbulbifer sp. THAF38.
KEGG pathway mict00543
Class: Metabolism > Glycan biosynthesis and metabolism
